CTP biosynthesis via de novo pathway in Cellulomonas triticagri

Class: Pyrimidine metabolism. Proteins placed by automatic annotation (unreviewed entries).

Sub-pathway: UDP from UMP (UMPK route)
Step 1 of 1: UMP kinase (EC 2.7.4.22). Genes: pyrH (EBM89_07420, A0A3M2JKS6)
  UMP + ATP = UDP + ADP [RHEA:24400]

Sub-pathway: CTP from UDP
Step 2 of 2: CTP synthase (glutamine hydrolyzing) (EC 6.3.4.2). Genes: pyrG (EBM89_03570, A0A3M2JN17)
  UTP + L-glutamine + ATP + H2O = CTP + L-glutamate + ADP + phosphate + 2 H(+) [RHEA:26426]
  L-glutamine + H2O = L-glutamate + NH4(+) [RHEA:15889]
  UTP + NH4(+) + ATP = CTP + ADP + phosphate + 2 H(+) [RHEA:16597]
